L-valine biosynthesis in Novosphingobium piscinae

Class: Amino-acid biosynthesis. Proteins placed by automatic annotation (unreviewed entries).

Sub-pathway: L-valine from pyruvate
Step 1 of 4: acetolactate synthase (EC 2.2.1.6). Genes: ilvN (H7F53_09445, A0A7X1FYJ6), ilvB (H7F53_09450, A0A7X1FZT4)
  2 pyruvate + H(+) = (2S)-2-acetolactate + CO2 [RHEA:25249]
Step 2 of 4: ketol-acid reductoisomerase (NADP(+)) (EC 1.1.1.86); ketol-acid reductoisomerase [NAD(P)(+)] (EC 1.1.1.383). Genes: ilvC (H7F53_09440, A0A7X1FYJ5)
  (2R)-2,3-dihydroxy-3-methylbutanoate + NADP(+) = (2S)-2-acetolactate + NADPH + H(+) [RHEA:22068]
  (2R,3R)-2,3-dihydroxy-3-methylpentanoate + NADP(+) = (S)-2-ethyl-2-hydroxy-3-oxobutanoate + NADPH + H(+) [RHEA:13493]
Step 3 of 4: dihydroxy-acid dehydratase (EC 4.2.1.9). Genes: ilvD (H7F53_02850, A0A7X1KP39)
  (2R)-2,3-dihydroxy-3-methylbutanoate = 3-methyl-2-oxobutanoate + H2O [RHEA:24809]
  (2R,3R)-2,3-dihydroxy-3-methylpentanoate = (S)-3-methyl-2-oxopentanoate + H2O [RHEA:27694]
Step 4 of 4: branched-chain-amino-acid transaminase (EC 2.6.1.42). Genes: H7F53_04300 (A0A7X1FWP5)
  L-isoleucine + 2-oxoglutarate = (S)-3-methyl-2-oxopentanoate + L-glutamate [RHEA:24801]
  L-leucine + 2-oxoglutarate = 4-methyl-2-oxopentanoate + L-glutamate [RHEA:18321]
  L-valine + 2-oxoglutarate = 3-methyl-2-oxobutanoate + L-glutamate [RHEA:24813]
